Organism: Hahella chejuensis KCTC 2396. Proteins placed by automatic annotation (unreviewed entries).

Other members. Genes: HCH_05820 (Q2SA53)

Pathway: nitrate reduction (assimilation) (nitrogen metabolism) in Hahella chejuensis KCTC 2396.
